Organism: Oryza sativa ssp. japonica
Source: MapMan bin assignment (PLAZA 5.0)

Genes assigned to this bin (1):
- LOC4332589 (BRCT domain-containing protein At4g02110)

MapMan bin: Cell cycle organisation > DNA replication > initiation > replicated DNA checkpoint protein (TopBP1)
Identifier: 13.2.2.4
Parent bin: Cell cycle organisation > DNA replication > initiation
